# RNA processing > organelle machinery > RNA modification > C-to-U RNA editing > PPR-type RNA editing factor activities > RNA editing factor (SEL1/PDM1)

Organism: Helianthus annuus
Source: MapMan bin assignment (PLAZA 5.0)

Genes assigned to this bin (1):
- HanXRQChr12g0363551

Identifier: 16.11.3.3.4.39
Parent bin: RNA processing > organelle machinery > RNA modification > C-to-U RNA editing > PPR-type RNA editing factor activities
